Isoprenoid biosynthesis in Georgenia faecalis ZLJ0423

Genome GCF_003710105.1 (Actinomycetota); 11 of 18 orthologous groups present.

- GlpA, Glycerol-3-phosphate dehydrogenase (COG0578; EC 1.1.5.3): EBO36_RS01765 (WP_122825378.1, 605 aa)
  a quinone + sn-glycerol 3-phosphate = dihydroxyacetone phosphate + a quinol
- GpsA, Glycerol-3-phosphate dehydrogenase (COG0240; EC 1.1.1.94): EBO36_RS04315 (WP_122823526.1, 353 aa)
  (1) sn-glycerol 3-phosphate + NAD(+) = dihydroxyacetone phosphate + NADH + H(+). (2) sn-glycerol 3-phosphate + NADP(+) = dihydroxyacetone phosphate + NADPH + H(+)
- DAK1, Dihydroxyacetone kinase (COG2376; EC 2.7.1.29;EC 2.7.1.121): EBO36_RS10570 (WP_122824588.1, 251 aa), EBO36_RS10575 (WP_122824589.1, 322 aa)
  dihydroxyacetone + ATP = dihydroxyacetone phosphate + ADP + H(+); dihydroxyacetone + phosphoenolpyruvate = dihydroxyacetone phosphate + pyruvate
- Idi, Isopentenyldiphosphate isomerase (COG1443; EC 5.3.3.2): EBO36_RS04825 (WP_122823609.1, 206 aa)
  isopentenyl diphosphate = dimethylallyl diphosphate
- Dxr, 1-deoxy-D-xylulose 5-phosphate reductoisomerase (COG0743; EC 1.1.1.267): EBO36_RS10355 (WP_122824551.1, 393 aa)
  2-C-methyl-D-erythritol 4-phosphate + NADP(+) = 1-deoxy-D-xylulose 5-phosphate + NADPH + H(+)
- IspA, Geranylgeranyl pyrophosphate synthase (COG0142; EC 2.5.1.10): EBO36_RS01050 (WP_164471262.1, 355 aa), EBO36_RS01585 (WP_164471276.1, 392 aa), EBO36_RS08515 (WP_122824224.1, 363 aa), EBO36_RS12765 (WP_122824962.1, 334 aa)
  isopentenyl diphosphate + (2E)-geranyl diphosphate = (2E,6E)-farnesyl diphosphate + diphosphate
- IspD, 2-C-methyl-D-erythritol 4-phosphate cytidylyltransferase (COG1211; EC 2.7.7.60): EBO36_RS01110 (WP_122822988.1, 241 aa)
  2-C-methyl-D-erythritol 4-phosphate + CTP + H(+) = 4-CDP-2-C-methyl-D-erythritol + diphosphate
- IspE, 4-diphosphocytidyl-2-C-methyl-D-erythritol 2-phosphate synthase (COG1947; EC 2.7.1.148): EBO36_RS02530 (WP_122823236.1, 309 aa)
  4-CDP-2-C-methyl-D-erythritol + ATP = 4-CDP-2-C-methyl-D-erythritol 2-phosphate + ADP + H(+)
- IspF, 2-C-methyl-D-erythritol 2,4-cyclodiphosphate synthase (COG0245; EC 4.6.1.12): EBO36_RS01115 (WP_122822990.1, 160 aa)
  4-CDP-2-C-methyl-D-erythritol 2-phosphate = 2-C-methyl-D-erythritol 2,4-cyclic diphosphate + CMP
- IspG, 4-hydroxy-3-methylbut-2-enyl diphosphate synthase IspG/GcpE (COG0821; EC 1.17.7.1;EC 1.17.7.3): EBO36_RS10345 (WP_122824549.1, 385 aa)
  (2E)-4-hydroxy-3-methylbut-2-enyl diphosphate + 2 oxidized [2Fe-2S]-[ferredoxin] + H2O = 2-C-methyl-D-erythritol 2,4-cyclic diphosphate + 2 reduced [2Fe-2S]-[ferredoxin] + H(+); (2E)-4-hydroxy-3-methylbut-2-enyl diphosphate + oxidized [flavodoxin] + H2O + 2 H(+) = 2-C-methyl-D-erythritol 2,4-cyclic diphosphate + reduced [flavodoxin]
- IspH, 4-Hydroxy-3-methylbut-2-enyl diphosphate reductase IspH (COG0761; EC 1.17.7.4): EBO36_RS02790 (WP_277602253.1, 375 aa)
  (1) isopentenyl diphosphate + 2 oxidized [2Fe-2S]-[ferredoxin] + H2O = (2E)-4-hydroxy-3-methylbut-2-enyl diphosphate + 2 reduced [2Fe-2S]-[ferredoxin] + 2 H(+). (2) dimethylallyl diphosphate + 2 oxidized [2Fe-2S]-[ferredoxin] + H2O = (2E)-4-hydroxy-3-methylbut-2-enyl diphosphate + 2 reduced [2Fe-2S]-[ferredoxin] + 2 H(+)
Not found in this genome: GldA (COG0371), PksG (COG3425), HMG1 (COG1257), ERG12 (COG1577), ERG8 (COG3890), MVD1 (COG3407), LldD (COG1304)
